C5ar2
Organism: Rattus norvegicus
Protein name: C5a anaphylatoxin chemotactic receptor 2

Ligands in cell-cell communication lists:
C3 (Complement C3): listed by ConnectomeDB2025; inferred from the human pair; PMID 11773063
C5 (Complement C5): listed by ConnectomeDB2025; inferred from the human pair; PMID 11773063